Glutathione metabolism in Lysinibacillus telephonicus

Class: Sulfur metabolism. Proteins placed by automatic annotation (unreviewed entries).

Member: gamma-glutamyltransferase (EC 2.3.2.2); glutathione gamma-glutamate hydrolase (EC 3.4.19.13). Genes: ggt (EKG35_19915, A0A431UCA0)
  an N-terminal (5-L-glutamyl)-[peptide] + an alpha-amino acid = 5-L-glutamyl amino acid + an N-terminal L-alpha-aminoacyl-[peptide] [RHEA:23904]
  an S-substituted glutathione + H2O = an S-substituted L-cysteinylglycine + L-glutamate [RHEA:59468]
  glutathione + H2O = L-cysteinylglycine + L-glutamate [RHEA:28807]
Member: glutathione gamma-glutamate hydrolase (EC 3.4.19.13); gamma-glutamyltransferase (EC 2.3.2.2). Genes: ggt (EKG35_11930, A0A3S0JW53)
  glutathione + H2O = L-cysteinylglycine + L-glutamate [RHEA:28807]
  an N-terminal (5-L-glutamyl)-[peptide] + an alpha-amino acid = 5-L-glutamyl amino acid + an N-terminal L-alpha-aminoacyl-[peptide] [RHEA:23904]
  an S-substituted glutathione + H2O = an S-substituted L-cysteinylglycine + L-glutamate [RHEA:59468]
